Organism: Catenovulum sediminis WS1-A, genome GCF_007289895.1 (Gammaproteobacteria); 3 of 7 orthologous groups of one pathway present.

- RidA, Enamine deaminase RidA (COG0251; EC 3.5.99.10): FNT16_RS07170 (WP_143870944.1, 116 aa), FNT16_RS07930 (WP_143871086.1, 130 aa)
  (1) 2-iminobutanoate + H2O = 2-oxobutanoate + NH4(+). (2) 2-iminopropanoate + H2O = pyruvate + NH4(+)
- NfnB, Malonic semialdehyde reductase (COG0778; EC 1.1.1.298): FNT16_RS10555 (WP_143871549.1, 208 aa), FNT16_RS16695 (WP_143872652.1, 182 aa)
  3-hydroxypropanoate + NADP(+) = 3-oxopropanoate + NADPH + H(+)
- RutF, NADH-flavin reductase (COG1853; EC 1.5.1.42): FNT16_RS10800 (WP_143871592.1, 202 aa)
  FMNH2 + NAD(+) = FMN + NADH + 2 H(+)
Not found in this genome: SsuD (COG2141), PncA (COG1335), YdfG (COG4221), UraA (COG2233)

Pathway or system: Pyrimidine degradation.
